Organism: Echeneis naucrates. Proteins placed by automatic annotation (unreviewed entries).

Member: alkylglycerone-phosphate synthase (EC 2.5.1.26). Genes: agps (A0A665X2J1)
  a long chain fatty alcohol + a 1-acylglycerone 3-phosphate = a 1-O-alkylglycerone 3-phosphate + a long-chain fatty acid + H(+) [RHEA:36171]
Member: alkylglycerone-phosphate synthase (EC 2.5.1.26). Genes: agps (A0A665X2P0)
  a long chain fatty alcohol + a 1-acylglycerone 3-phosphate = a 1-O-alkylglycerone 3-phosphate + a long-chain fatty acid + H(+) [RHEA:36171]
  1-hexadecanoylglycerone 3-phosphate + hexadecan-1-ol = 1-O-hexadecylglycerone 3-phosphate + hexadecanoate + H(+) [RHEA:40659]
  1-hexadecanoylglycerone 3-phosphate + a long-chain fatty acid = a 1-acylglycerone 3-phosphate + hexadecanoate [RHEA:40727]
Member: alkylglycerone-phosphate synthase (EC 2.5.1.26). Genes: agps (A0A665X2L2)
  a long chain fatty alcohol + a 1-acylglycerone 3-phosphate = a 1-O-alkylglycerone 3-phosphate + a long-chain fatty acid + H(+) [RHEA:36171]
  1-hexadecanoylglycerone 3-phosphate + a long-chain fatty acid = a 1-acylglycerone 3-phosphate + hexadecanoate [RHEA:40727]
  1-hexadecanoylglycerone 3-phosphate + hexadecan-1-ol = 1-O-hexadecylglycerone 3-phosphate + hexadecanoate + H(+) [RHEA:40659]

Pathway: ether lipid biosynthesis (glycerolipid metabolism) in Echeneis naucrates.
